F0F1-type ATP synthase (plastidial) in Spirodela polyrhiza

Organism: Spirodela polyrhiza. PlantSEED functional roles with their genes and reactions; genes were assigned by protein similarity to curated Arabidopsis enzymes.

Plastidial ATP synthase alpha chain (EC 3.6.3.14)
  genes: Spipo29G0023100
  ADP [inside] + Phosphate [inside] + 4 H+ [outside] <=> H2O [inside] + ATP [inside] + 3 H+ [inside]
Plastidial ATP synthase delta chain
  genes: Spipo15G0006500, Spipo27G0003500
  ADP [inside] + Phosphate [inside] + 4 H+ [outside] <=> H2O [inside] + ATP [inside] + 3 H+ [inside]
Plastidial ATP synthase gamma chain
  genes: Spipo8G0009000
  ADP [inside] + Phosphate [inside] + 4 H+ [outside] <=> H2O [inside] + ATP [inside] + 3 H+ [inside]

Class: Energy; Nucleic acids